DTTP biosynthesis in Paenibacillus phyllosphaerae

Class: Pyrimidine metabolism. Proteins placed by automatic annotation (unreviewed entries).

Member: thymidylate synthase (EC 2.1.1.45). Genes: thyA (FHS18_002398, A0A7W5AY74)
  dUMP + (6R)-5,10-methylene-5,6,7,8-tetrahydrofolate = 7,8-dihydrofolate + dTMP [RHEA:12104]
